Organism: Rattus norvegicus (translated from human by orthology)

Regulation collected from pathway and interaction resources:
Prkcb (Protein kinase C beta type) acts on [this gene product] [HPRD, PhosphoPoint, SPIKE; PMID 11003709, 16713569]
[this gene product] activates [this gene product] [HINT, SIGNOR; PMID 28966017, 27477906]
A6J4J4 acts on [this gene product] [SPIKE; PMID 17525332]
Brd2 (Bromodomain-containing protein 2) activates [this gene product] [SIGNOR; PMID 29018219]
Prkca acts on [this gene product] [Cui2007, NetworKIN, Wang; PMID 17570479]
Esr1 induces transcription of [this gene product] [DoRothEA-A, HTRIdb, IntAct, PAZAR, ReMap, DoRothEA confidence A; PMID 18414489, 26153859]
A0A0G2JSI8 regulates transcription of [this gene product] [HTRIdb, JASPAR, ReMap, DoRothEA confidence C; PMID 20610535]
A6HC66 regulates transcription of [this gene product] [HOCOMOCO, HTRIdb, PAZAR, ReMap, DoRothEA confidence B; PMID 19828020]
Foxa1 regulates transcription of [this gene product] [ENCODE-proximal, PAZAR, ReMap, DoRothEA confidence B; PMID 21572391]
Foxp3 regulates transcription of [this gene product] [HTRIdb; PMID 20554955]
Binding partners, no direction known: A6JYW0 [HPRD, SPIKE; PMID 15231748, 16713569]; A6K4L3 [Cui2007, Wang]; Atn1 [HPRD, SPIKE; PMID 16713569]; Dbn1 [HINT, IntAct; PMID 28966017]; Fhod1 [HPRD, SPIKE; PMID 15095401, 16713569]; Itgb1 [Cui2007, Wang]; Nherf1 [Cui2007, Wang]; Rere [HPRD, SPIKE; PMID 16713569]; Src [Cui2007, Wang]; Usp7 [HPRD, SPIKE; PMID 16713569]

Target: Zmynd8
Identifier: A0A8I5XZV4